DNA damage response > nonhomologous end-joining (NHEJ) repair
Davidia involucrata, MapMan bin assignment (PLAZA 5.0)

Identifier: 14.4
Parent bin: DNA damage response
Child terms with annotated genes: DNA damage response > nonhomologous end-joining (NHEJ) repair > Ku70-Ku80 helicase complex (2); DNA damage response > nonhomologous end-joining (NHEJ) repair > KU-helicase-associated DNA exonuclease (WEX) (1); DNA damage response > nonhomologous end-joining (NHEJ) repair > LIG4-XRCC4 ligase complex (2); DNA damage response > nonhomologous end-joining (NHEJ) repair > protein ADP-ribosyltransferase (PARP3) (1); DNA damage response > nonhomologous end-joining (NHEJ) repair > DNA ligase (LIG6) (1)

DNA damage response > nonhomologous end-joining (NHEJ) repair > Ku70-Ku80 helicase complex (2):
- Dinv32377
- Dinv44237

DNA damage response > nonhomologous end-joining (NHEJ) repair > KU-helicase-associated DNA exonuclease (WEX) (1):
- Dinv38173

DNA damage response > nonhomologous end-joining (NHEJ) repair > LIG4-XRCC4 ligase complex (2):
Dinv25455 Dinv29905

DNA damage response > nonhomologous end-joining (NHEJ) repair > protein ADP-ribosyltransferase (PARP3) (1):
Dinv29466

DNA damage response > nonhomologous end-joining (NHEJ) repair > DNA ligase (LIG6) (1):
Dinv33974
